Fatty acids biosynthesis in Thermosediminibacter oceani DSM 16646

Genome GCF_000144645.1 (Clostridia); 6 of 15 orthologous groups present.

- FabD, Malonyl CoA-acyl carrier protein transacylase (COG0331; EC 2.3.1.39): TOCE_RS05260 (WP_013275858.1, 313 aa)
- FabH, 3-oxoacyl-[acyl-carrier-protein] synthase III (COG0332; EC 2.3.1.41;EC 2.3.1.180): TOCE_RS05245 (WP_013275855.1, 328 aa), TOCE_RS08105 (WP_013276384.1, 515 aa)
- FabG, 3-oxoacyl-[acyl-carrier-protein] reductase (COG1028; EC 1.1.1.100): TOCE_RS02035 (WP_013275228.1, 248 aa), TOCE_RS05265 (WP_013275859.1, 248 aa)
- FabA, 3-hydroxymyristoyl/3-hydroxydecanoyl-[acyl carrier protein] dehydratase (COG0764; EC 4.2.1.59): TOCE_RS10085 (WP_013276743.1, 140 aa)
- FabB, 3-oxoacyl-[acyl-carrier-protein] synthase (COG0304; EC 2.3.1.41): TOCE_RS05275 (WP_013275861.1, 414 aa)
- AcpP, Acyl carrier protein (COG0236): TOCE_RS05270 (WP_013275860.1, 77 aa)
Not found in this genome: AccA (COG0825), AccB (COG0511), AccC (COG0439), AccD (COG0777), FabI (COG0623), PaaJ (COG0183), FadB (COG1250), CaiD (COG1024), CaiA (COG1960)
